Gluconeogenesis in Nocardia alba

Class: Carbohydrate biosynthesis. Proteins placed by automatic annotation (unreviewed entries).

Member: phosphoenolpyruvate carboxykinase (GTP) (EC 4.1.1.32). Genes: pckG (DFR71_1606, A0A4R1G2X5)
  oxaloacetate + GTP = phosphoenolpyruvate + GDP + CO2 [RHEA:10388]
Member: fructose-bisphosphatase (EC 3.1.3.11). Genes: DFR71_0845 (A0A4R1G7H9)
  beta-D-fructose 1,6-bisphosphate + H2O = beta-D-fructose 6-phosphate + phosphate [RHEA:11064]
Member: glucose-6-phosphate isomerase (EC 5.3.1.9). Genes: pgi (DFR71_1037, A0A4R1G438)
  alpha-D-glucose 6-phosphate = beta-D-fructose 6-phosphate [RHEA:11816]
Member: triose-phosphate isomerase (EC 5.3.1.1). Genes: tpiA (DFR71_4087, A0A4R1FL27)
  D-glyceraldehyde 3-phosphate = dihydroxyacetone phosphate [RHEA:18585]
Member: pyruvate carboxylase (EC 6.4.1.1). Genes: DFR71_0221 (A0A4R1FZP5)
  hydrogencarbonate + pyruvate + ATP = oxaloacetate + ADP + phosphate + H(+) [RHEA:20844]
